Pentose phosphate pathway in Amylibacter IMCC11727

Genome GCF_029854195.1 (Alphaproteobacteria); 8 of 8 orthologous groups present.

- Zwf, Glucose-6-phosphate dehydrogenase (COG0364; EC 1.1.1.49): QBD29_RS09315 (WP_280097817.1, 484 aa)
- Pgl, 6-phosphogluconolactonase (COG0363; EC 3.1.1.31): QBD29_RS09320 (WP_280097818.1, 225 aa)
- Gnd, 6-phosphogluconate dehydrogenase (COG0362; EC 1.1.1.44): QBD29_RS14560 (WP_280098808.1, 468 aa)
- Rpe, Ribulose-5-phosphate 3-epimerase (COG0036; EC 5.1.3.1): QBD29_RS09590 (WP_280097869.1, 228 aa)
- RpiA, Ribose 5-phosphate isomerase A (COG0120; EC 5.3.1.6): QBD29_RS10650 (WP_280098075.1, 262 aa)
- RpiB, Ribose 5-phosphate isomerase B (COG0698; EC 5.3.1.6): QBD29_RS08795 (WP_280097720.1, 149 aa)
- TktA, Transketolase (COG0021; EC 2.2.1.1): QBD29_RS10575 (WP_280098061.1, 672 aa)
- TalB, Transaldolase (COG0176; EC 2.2.1.2): QBD29_RS03745 (WP_280099984.1, 217 aa)
